EMBL GEMs Parapedobacter indicus RK1: Arginine and proline metabolism
Organism: Parapedobacter indicus RK1
27 reactions and 26 genes.
The model file names no subsystems; reactions are grouped by the subsystem or pathway that their identifiers have in BiGG, VMH, KEGG or MetaCyc, so a group may be only a fragment of its pathway.

1. 4-aminobutyrate transaminase, EC 2.6.1.19
   4-Aminobutanoate + 2-Oxoglutarate -> L-Glutamate + Succinic semialdehyde  (cytosol)
   Genes: WP_090625630.1 or WP_090626202.1

2. N-acetylglutamate synthase, EC 2.3.1.1
   Acetyl-CoA + L-Glutamate -> N-Acetyl-L-glutamate + CoA + H+  (cytosol)

3. Acetylglutamate kinase, EC 2.7.2.8
   N-Acetyl-L-glutamate + ATP -> N-Acetyl-L-glutamyl 5-phosphate + ADP  (cytosol)
   Genes: WP_090628697.1

4. N-acetyl-g-glutamyl-phosphate reductase, EC 1.2.1.38
   N-Acetyl-L-glutamate 5-semialdehyde + NADP+ + Phosphate <-> N-Acetyl-L-glutamyl 5-phosphate + H+ + NADPH  (cytosol)
   Genes: WP_090628488.1

5. Acetylornithine transaminase, EC 2.6.1.11
   N2-Acetyl-L-ornithine + 2-Oxoglutarate <-> N-Acetyl-L-glutamate 5-semialdehyde + L-Glutamate  (cytosol)
   Genes: WP_090626202.1 or WP_090628700.1 or WP_090631796.1

6. N-acetylornithine deacetylase
   N-Acetyl-L-glutamate 5-semialdehyde + H2O -> Acetate + L-Glutamate 5-semialdehyde  (cytosol)
   Genes: WP_090628694.1

7. L-glutamate 5-semialdehyde dehydratase (spontaneous)
   L-Glutamate 5-semialdehyde -> 1-Pyrroline-5-carboxylate + H+ + H2O  (cytosol)
   Genes: none (spontaneous)

8. 1-pyrroline-5-carboxylate dehydrogenase, EC 1.5.1.12
   1-Pyrroline-5-carboxylate + 2 H2O + NAD+ -> L-Glutamate + H+ + NADH  (cytosol)
   Genes: WP_090628198.1 or WP_090629635.1

9. Glutamate 5-kinase, EC 2.7.2.11
   ATP + L-Glutamate -> ADP + L-Glutamate 5-phosphate  (cytosol)
   Genes: WP_090623974.1 or WP_090625862.1 or WP_090626292.1

10. Glutamate-5-semialdehyde dehydrogenase, EC 1.2.1.41
   L-Glutamate 5-phosphate + H+ + NADPH -> L-Glutamate 5-semialdehyde + NADP+ + Phosphate  (cytosol)
   Genes: WP_090623976.1 or WP_090625863.1

11. Glutamate 5 semialdehyde dehydrogenase, EC 1.2.1.41
   L-Glutamate 5-phosphate + H+ + NADH -> L-Glutamate 5-semialdehyde + NAD+ + Phosphate  (cytosol)
   Genes: WP_090625863.1

12. Pyrroline-5-carboxylate reductase, EC 1.5.1.2
   1-Pyrroline-5-carboxylate + 2 H+ + NADPH -> NADP+ + L-Proline  (cytosol)
   Genes: WP_090624461.1 or WP_090626293.1 or WP_090628695.1

13. Proline dehydrogenase, EC 1.5.99.8
   FAD + L-Proline -> 1-Pyrroline-5-carboxylate + FADH2 + H+  (cytosol)
   Genes: WP_090629635.1

14. Pyrroline-5-carboxylate reductase(nadh), EC 1.5.99.8
   1-Pyrroline-5-carboxylate + 2 H+ + NADH -> NAD+ + L-Proline  (cytosol)
   Genes: WP_090628695.1

15. Succinate-semialdehyde dehydrogenase (NAD), EC 1.2.1.24
   H2O + NAD+ + Succinic semialdehyde -> 2 H+ + NADH + Succinate  (cytosol)
   Genes: WP_090628033.1 or WP_090629986.1

16. Succinate-semialdehyde dehydrogenase (NADP), EC 1.2.1.79
   H2O + NADP+ + Succinic semialdehyde -> 2 H+ + NADPH + Succinate  (cytosol)
   Genes: WP_090628033.1 or WP_090629986.1

17. Acetylornithine deacetylase, EC 3.5.1.16
   N2-Acetyl-L-ornithine + H2O -> Acetate + Ornithine  (cytosol)
   Genes: WP_090628694.1

18. Ornithine carbamoyltransferase, EC 2.1.3.3
   Carbamoyl phosphate + Ornithine <-> L-Citrulline + H+ + Phosphate  (cytosol)
   Genes: WP_090628699.1

19. Argininosuccinate synthase, EC 6.3.4.5
   L-Aspartate + ATP + L-Citrulline -> AMP + N(omega)-(L-Arginino)succinate + H+ + Diphosphate  (cytosol)
   Genes: WP_090628490.1 or WP_090631299.1

20. Argininosuccinate lyase, EC 4.3.2.1
   N(omega)-(L-Arginino)succinate <-> L-Arginine + Fumarate  (cytosol)
   Genes: WP_090631299.1

21. Arginine decarboxylase, EC 4.1.1.19
   L-Arginine + H+ -> Agmatine + CO2  (cytosol)
   Genes: WP_090630283.1

22. Ornithine transaminase, EC 2.6.1.13
   2-Oxoglutarate + Ornithine -> L-Glutamate + L-Glutamate 5-semialdehyde  (cytosol)
   Genes: WP_090631796.1

23. Arginine decarboxylase, EC 4.1.1.19
   L-Arginine + H+ -> Agmatine + CO2  (periplasm)
   Genes: WP_090630283.1

24. Carbamoyl-phosphate synthase (glutamine-hydrolysing), EC 6.3.5.5
   2 ATP + L-Glutamine + H2O + Bicarbonate -> 2 ADP + Carbamoyl phosphate + L-Glutamate + 2 H+ + Phosphate  (cytosol)
   Genes: WP_090628067.1 or WP_090629821.1 or (WP_090628067.1 and WP_090629821.1)

25. Putrescine Transaminase, EC 2.6.1.82
   2-Oxoglutarate + Putrescine -> 4-Aminobutanal + L-Glutamate  (cytosol)
   Genes: WP_090626202.1 or WP_090631796.1

26. Glutathionylspermidine amidase, EC 3.5.1.-, 3.5.1.78
   Glutathionylspermidine + H2O -> Reduced glutathione + Spermidine  (cytosol)
   Genes: WP_090626408.1

27. Glutathionylspermidine synthetase, EC 6.3.1.8, 6.3.1.9
   ATP + Reduced glutathione + Spermidine -> ADP + Glutathionylspermidine + H+ + Phosphate  (cytosol)
   Genes: WP_090626408.1